Organism: Streptomyces violaceusniger Tu 4113. Proteins placed by automatic annotation (unreviewed entries).

Sub-pathway: (S)-malate from isocitrate
Step 2 of 2: malate synthase (EC 2.3.3.9). Genes: Strvi_2413 (G2P2L4)
  glyoxylate + acetyl-CoA + H2O = (S)-malate + CoA + H(+) [RHEA:18181]

Pathway: glyoxylate cycle (carbohydrate metabolism) in Streptomyces violaceusniger Tu 4113.
